Pathway: Phenylalanine metabolism - Fusobacterium vincentii 3_1_36A2
KEGG pathway fnc00360
Organism: Fusobacterium vincentii 3_1_36A2 (Prokaryotes > Bacteria > Fusobacteriota > Fusobacterium)
Genes are placed on KEGG's reference pathway by orthology. The organism may not use every step.
Class: Metabolism > Amino acid metabolism

[Reactions]
(3S)-3-Hydroxyadipyl-CoA => 3-Oxoadipyl-CoA. (3S)-3-Hydroxyadipyl-CoA + NAD+ <=> 3-Oxoadipyl-CoA + NADH + H+ (R06941, EC 1.1.1.157). Catalysed by 3-hydroxybutyryl-CoA dehydrogenase: HMPREF0946_00481.
Phenylpyruvate <=> L-Phenylalanine. L-Phenylalanine + 2-Oxoglutarate <=> Phenylpyruvate + L-Glutamate (R00694, EC 2.6.1.1, 2.6.1.57). Catalysed by aspartate aminotransferase: HMPREF0946_00599; aromatic-amino-acid transaminase: HMPREF0946_00904.
